coumarins biosynthesis (engineered)

Organism: Zea mays CML277
Source: MaizeGDB_E2P2_CML277 E2P2 pathway table (computationally predicted pathway/genome database)

Identifier: PWY-7398
Pathway class: Coumarins Biosynthesis
Evidence in the reference record: experimental
References: PMID 23644174, 25927349

Summary (from the reference record of this pathway):
General Background Coumarins are a major group of plant natural products derived from the phenylpropanoid pathway. At least 1000 natural occurring coumarins, among them about 300 simple coumarins, have been found in many families of higher plants. Coumarins and their derivatives are used in many therapeutic applications including anti-bacterial agents, anti-inflammation, central nervous system stimulants, and anti-coagulants. Synthetic derivatives of 4-hydroxycoumarin such as warfarin, phenprocoumon, and acenocoumarol are among the most widely prescribed anticoagulant pharmaceuticals for the prevention and treatment of thrombosis and embolism. In addition, coumarins may have therapeutic roles in the treatment of cancers and AIDS [PMID 15579072, 17497014, 16570501, 18991629]. About This Pathway This pathway provides the de novo biosynthesis in Escherichia coli of the simple coumarins scopoletin, umbelliferone, and esculetin by connecting the coumarin formation reactions with the bacterial primary metabolism. In plants coumarins are derived from L-phenylalanine (see phenylpropanoid biosynthesis, initial reactions). In that pathway, 4-coumarate is formed from L-phenylalanine in two steps, catalyzed by EC 4.3.1.25, phenylalanine/tyrosine ammonia-lyase and EC 1.14.13.11, trans-cinnamate 4-monooxygenase, which is a cytochorme P-450 hydroxylase. Since the functional expression of plant P-450 enzymes is always difficult in bacterial systems due to their requirement for anchorage on endoplasmic reticulum and redox partners, this engineered pathway (described in [PMID 21320631]) starts with the enzyme EC 4.3.1.23, tyrosine ammonia-lyase, which converts L-tyrosine to 4-coumarate in a single step. The enzyme that was selected for this pathway is from the red yeast Rhodotorula glutinis, since it has a high activity with L-tyrosine [PMID 17204442]. The addition of the plant enzymes EC 6.2.1.12, 4-coumarate—CoA ligase and 4-coumaroyl 2'-hydroxylase enable the synthesis of umbelliferone [PMID 22168819]. The synthesis of scopoletin and esculetin involves a second challenge regarding the formation of the intermediate trans-caffeoyl-CoA. In plants, trans-caffeoyl-CoA is produced from 4-coumarate by two enzymes, one of which, EC 1.14.13.36, 5-O-(4-coumaroyl)-D-quinate 3′-monooxygenase, is another P-450 enzyme (see phenylpropanoid biosynthesis). To bypass that enzyme, this pathway utilizes the bacterial enzyme EC 1.14.14.9, 4-hydroxyphenylacetate 3-monooxygenase (encoded in Escherichia coli W by the hpaB gene) that can catalyze the hydroxylation of 4-coumarate to trans-caffeate [PMID 22475509], which is converted to trans-caffeoyl-CoA by the plant enzyme EC 6.2.1.12, 4-coumarate—CoA ligase. Once trans-caffeoyl-CoA is formed, esculetin can be produced by including the plant enzyme feruloyl-CoA 6'-hydroxylase [PMID 25927349], and scopoletin is produced by adding the plant enzyme EC 2.1.1.104, caffeoyl-CoA O-methyltransferase [PMID 18547395]. It should be notes that the final conversion in each case involves a trans-cis isomerization followed by a subsequent lactonization to close the side chain. The exact mechanism is unknown, and while no enzyme has been identified, the reaction is likely to proceed spontaneously.

Reactions in order:
1. L-tyrosine => 4-coumarate + ammonium (EC 4.3.1.23, 4.3.1.25; RXN-9697)
   no enzyme is linked to this step in the database
2. 4-coumarate + dioxygen + FADH2 => trans-caffeate + H2O + FAD + H+ (EC 1.14.14; RXN-14988)
   no enzyme is linked to this step in the database
3. L-tyrosine + dioxygen + FADH2 => L-dopa + H2O + FAD + H+ (EC 1.14.14; RXN-14990)
   no enzyme is linked to this step in the database
4. L-dopa => trans-caffeate + ammonium (EC 4.3.1.23, 4.3.1.25; RXN-14987)
   no enzyme is linked to this step in the database
5. trans-caffeate + coenzyme A + ATP => (E)-caffeoyl-CoA + AMP + diphosphate (EC 6.2.1.12; RXN-1126)
   enzyme: 4-coumarate--CoA ligase, encoded by Zm00024ab002510, Zm00024ab004470, Zm00024ab041220, Zm00024ab159510, Zm00024ab181200, Zm00024ab191250, Zm00024ab237410, Zm00024ab304230, Zm00024ab397520, Zm00024ab412300
   follows step 2
6. S-adenosyl-L-methionine + (E)-caffeoyl-CoA => H+ + feruloyl-CoA + S-adenosyl-L-homocysteine (EC 2.1.1.104; CAFFEOYL-COA-O-METHYLTRANSFERASE-RXN)
   enzyme: caffeoyl-CoA O-methyltransferase, encoded by Zm00024ab202760, Zm00024ab202770, Zm00024ab267630, Zm00024ab276520, Zm00024ab383850, Zm00024ab425750
7. feruloyl-CoA + 2-oxoglutarate + dioxygen => 6'-hydroxyferuloyl-CoA + succinate + CO2 (EC 1.14.11; RXN-12349)
   no enzyme is linked to this step in the database
8. 6'-hydroxyferuloyl-CoA => scopoletin + coenzyme A (RXN-12350; spontaneous)
9. (E)-caffeoyl-CoA + 2-oxoglutarate + dioxygen => 2,4,6-trihydroxycinnamoyl-CoA + succinate + CO2 (EC 1.14.11; RXN-16762)
   no enzyme is linked to this step in the database
   follows step 5
10. 2,4,6-trihydroxycinnamoyl-CoA => esculetin + coenzyme A (RXN-16763)
   no enzyme is linked to this step in the database
11. 4-coumarate + coenzyme A + ATP => (E)-4-coumaroyl-CoA + AMP + diphosphate (EC 6.2.1.12; 4-COUMARATE--COA-LIGASE-RXN)
   enzyme: 4-coumarate--CoA ligase, encoded by Zm00024ab002510, Zm00024ab004470, Zm00024ab041220, Zm00024ab159510, Zm00024ab181200, Zm00024ab191250, Zm00024ab237410, Zm00024ab304230, Zm00024ab397520, Zm00024ab412300
   follows step 1
12. (E)-4-coumaroyl-CoA + 2-oxoglutarate + dioxygen => 2,4-dihydroxycinnamoyl-CoA + succinate + CO2 (EC 1.14.11; RXN-12963)
   no enzyme is linked to this step in the database
13. 2,4-dihydroxycinnamoyl-CoA => umbelliferone + coenzyme A (RXN-12965; spontaneous)

Genes (16): Zm00024ab002510, Zm00024ab004470, Zm00024ab041220, Zm00024ab159510, Zm00024ab181200, Zm00024ab191250, Zm00024ab237410, Zm00024ab304230, Zm00024ab397520, Zm00024ab412300, Zm00024ab202760, Zm00024ab202770, Zm00024ab267630, Zm00024ab276520, Zm00024ab383850, Zm00024ab425750
